Menaquinone biosynthesis in Cupriavidus basilensis

Class: Quinol/quinone metabolism. Proteins placed by automatic annotation (unreviewed entries).

Sub-pathway: menaquinol from 1,4-dihydroxy-2-naphthoate
Step 2 of 2: demethylmenaquinone methyltransferase (EC 2.1.1.163); 2-methoxy-6-polyprenyl-1,4-benzoquinol methylase (EC 2.1.1.201). Genes: ubiE (RR42_m0493, A0A0C4YBD6)
  a 2-demethylmenaquinol + S-adenosyl-L-methionine = a menaquinol + S-adenosyl-L-homocysteine + H(+) [RHEA:42640]
  a 2-methoxy-6-(all-trans-polyprenyl)benzene-1,4-diol + S-adenosyl-L-methionine = a 5-methoxy-2-methyl-3-(all-trans-polyprenyl)benzene-1,4-diol + S-adenosyl-L-homocysteine + H(+) [RHEA:28286]

Not placed at a step:
Member: 1,4-dihydroxy-2-naphthoyl-CoA synthase (EC 4.1.3.36). Genes: menB (RR42_s0601, A0A0C4YJV3)
  2-succinylbenzoyl-CoA + H(+) = 1,4-dihydroxy-2-naphthoyl-CoA + H2O [RHEA:26562]
